Menaquinone biosynthesis in Mobilicoccus pelagius NBRC 104925

Class: Quinol/quinone metabolism. Proteins placed by automatic annotation (unreviewed entries).

Sub-pathway: menaquinol from 1,4-dihydroxy-2-naphthoate
Step 1 of 2: 1,4-dihydroxy-2-naphthoate polyprenyltransferase (EC 2.5.1.74). Genes: menA (MOPEL_074_00130, H5US18)
  an all-trans-polyprenyl diphosphate + 1,4-dihydroxy-2-naphthoate + H(+) = a 2-demethylmenaquinol + CO2 + diphosphate [RHEA:26478]
Step 2 of 2: demethylmenaquinone methyltransferase (EC 2.1.1.163). Genes: menG (MOPEL_031_00450, H5UQD5)
  a 2-demethylmenaquinol + S-adenosyl-L-methionine = a menaquinol + S-adenosyl-L-homocysteine + H(+) [RHEA:42640]

Not placed at a step:
Member: o-succinylbenzoate synthase (EC 4.2.1.113). Genes: menC (MOPEL_099_01120, H5UUA4)
  (1R,6R)-6-hydroxy-2-succinyl-cyclohexa-2,4-diene-1-carboxylate = 2-succinylbenzoate + H2O [RHEA:10196]
Member: 2-succinyl-5-enolpyruvyl-6-hydroxy-3-cyclohexene-1-carboxylic-acid synthase (EC 2.2.1.9). Genes: menD (MOPEL_031_00480, H5UQD8)
  isochorismate + 2-oxoglutarate + H(+) = 5-enolpyruvoyl-6-hydroxy-2-succinyl-cyclohex-3-ene-1-carboxylate + CO2 [RHEA:25593]
Member: 1,4-dihydroxy-2-naphthoyl-CoA synthase (EC 4.1.3.36). Genes: menB (MOPEL_074_00080, H5US13)
  2-succinylbenzoyl-CoA + H(+) = 1,4-dihydroxy-2-naphthoyl-CoA + H2O [RHEA:26562]
Other members. Genes: MOPEL_001_00620 (H5UMI6)
